Valine, leucine and isoleucine degradation in Aspergillus fumigatus
Subsystem of Afu_draft (panAsp-GEM), a genome-scale metabolic model of Aspergillus fumigatus. It holds 16 reactions and 18 genes.
The model file names no subsystems; reactions are grouped by the subsystem or pathway that their identifiers have in BiGG, VMH, KEGG or MetaCyc, so a group may be only a fragment of its pathway.

1. (S)-Methylmalonate semialdehyde:NAD+ oxidoreductase, EC 1.2.1.3
   H2O + NAD(+) + (S)-Methylmalonate semialdehyde -> NADH + methylmalonate  (cytoplasm)
   Genes: cluster_5260 or cluster_5346

2. 3-hydroxyisovaleryl-CoA hydro-lyase, EC 4.2.1.17
   H2O + 3-methylbut-2-enoyl-CoA -> 3-Hydroxyisovaleryl-CoA  (cytoplasm)
   Genes: cluster_12213 or cluster_13086

3. 3-hydroxyisovaleryl-CoA hydro-lyase, EC 4.2.1.17
   H2O + 3-methylbut-2-enoyl-CoA -> 3-Hydroxyisovaleryl-CoA  (mitochondrion)
   Genes: cluster_12213 or cluster_13086

4. L-3-amino-isobutanoate:2-oxoglutarate aminotransferase, EC 2.6.1.22
   L-glutamate + (S)-Methylmalonate semialdehyde -> 2-oxoglutarate + (S)-3-amino-2-methylpropanoate  (mitochondrion)
   Genes: cluster_6730

5. 2-methylpropanoyl-CoA:(acceptor) 2,3-oxidoreductase, EC 1.3.8.1, 1.3.8.7, 1.3.99.12, 1.3.99.-
   FAD + isobutyryl-CoA -> FADH2 + 2-Methylprop-2-enoyl-CoA  (peroxisome)
   Genes: cluster_684 or cluster_7964

6. 2-methylpropanoyl-CoA:(acceptor) 2,3-oxidoreductase, EC 1.3.8.1, 1.3.8.7, 1.3.99.12, 1.3.99.-
   FAD + isobutyryl-CoA -> FADH2 + 2-Methylprop-2-enoyl-CoA  (cytoplasm)
   Genes: cluster_684 or cluster_7964

7. 2-methylpropanoyl-CoA:(acceptor) 2,3-oxidoreductase, EC 1.3.8.1, 1.3.8.7, 1.3.99.12, 1.3.99.-
   FAD + isobutyryl-CoA -> FADH2 + 2-Methylprop-2-enoyl-CoA  (mitochondrion)
   Genes: cluster_684 or cluster_7964

8. 3-methyl-2-oxobutanoate dehydrogenase (2-methylpropanoyl-transferring), EC 1.2.4.4
   Enzyme N6-(lipoyl)lysine + 2-Methyl-1-hydroxypropyl-ThPP <-> thiamin diphosphate + [Dihydrolipoyllysine-residue (2-methylpropanoyl)transferase] S-(2-methylpropanoyl)dihydrolipoyllysine  (mitochondrion)
   Genes: cluster_7271 and cluster_7969 and cluster_9441

9. 3-methyl-2-oxobutanoate dehydrogenase (2-methylpropanoyl-transferring), EC 1.2.4.4
   thiamin diphosphate + 4-methyl-2-oxopentanoate -> CO2 + 3-Methyl-1-hydroxybutyl-ThPP  (mitochondrion)
   Genes: cluster_7271 and cluster_7969 and cluster_9441

10. 2-oxoisovalerate dehydrogenase E1 component, EC 1.2.4.4
   Enzyme N6-(lipoyl)lysine + 3-Methyl-1-hydroxybutyl-ThPP <-> thiamin diphosphate + [Dihydrolipoyllysine-residue (2-methylpropanoyl)transferase] S-(3-methylbutanoyl)dihydrolipoyllysine  (mitochondrion)
   Genes: cluster_7271 and cluster_7969 and cluster_9441

11. 3-methyl-2-oxobutanoate dehydrogenase (2-methylpropanoyl-transferring), EC 1.2.4.4
   (S)-3-methyl-2-oxopentanoate + thiamin diphosphate -> CO2 + 2-Methyl-1-hydroxybutyl-ThPP  (mitochondrion)
   Genes: cluster_7271 and cluster_7969 and cluster_9441

12. 2-oxoisovalerate dehydrogenase E1 component, EC 1.2.4.4
   Enzyme N6-(lipoyl)lysine + 2-Methyl-1-hydroxybutyl-ThPP <-> thiamin diphosphate + [Dihydrolipoyllysine-residue (2-methylpropanoyl)transferase] S-(2-methylbutanoyl)dihydrolipoyllysine  (mitochondrion)
   Genes: cluster_7271 and cluster_7969 and cluster_9441

13. 3-Hydroxy-2-methylpropanoate:NAD+ oxidoreductase, EC 1.1.1.31, 1.1.1.35
   NADH + (S)-Methylmalonate semialdehyde -> NAD(+) + (S)-3-Hydroxyisobutyrate  (mitochondrion)
   Genes: cluster_11567 or cluster_8194 or cluster_8279

14. (S)-3-Hydroxyisobutyryl-CoA hydrolase, EC 3.1.2.4
   H2O + (S)-3-Hydroxyisobutyryl-CoA -> coenzyme A + (S)-3-Hydroxyisobutyrate  (mitochondrion)
   Genes: cluster_1933

15. (S)-3-Hydroxy-3-methylglutaryl-CoA hydro-lyase (trans-3-methylglutaconyl-CoA-forming), EC 4.2.1.18
   H2O + trans-3-methylglutaconyl-CoA <-> (S)-3-hydroxy-3-methylglutaryl-CoA  (mitochondrion)
   Genes: cluster_11835

16. acetyl-CoA:propanoyl-CoA 2-C-acetyltransferase; 2-methylacetoacetyl-CoA thiolase, EC 2.3.1.9, 2.3.1.16
   coenzyme A + 2-methylacetoacetyl-CoA <-> acetyl-CoA + propionyl-CoA  (mitochondrion)
   Genes: cluster_3646 or cluster_7794 or cluster_8114 or cluster_8279